Pathway: Lysine degradation - Emticicia oligotrophica
KEGG pathway eol00310
Organism: Emticicia oligotrophica (Prokaryotes > Bacteria > Bacteroidota > Emticicia)
Projected from a reference pathway through KEGG orthologs, so not all of it need apply to this organism.
Only part of this genome's gene assignments is listed here.
Class: Metabolism > Amino acid metabolism

Reactions
  5-Oxopentanoate <=> Glutarate. 5-Oxopentanoate + NAD+ + H2O <=> Glutarate + NADH + H+ (R02401, EC 1.2.1.20). Catalysed by succinate-semialdehyde dehydrogenase / glutarate-semialdehyde dehydrogenase: Emtol_3249.
  (S)-2-Hydroxyglutarate => 2-Oxoglutarate. (S)-2-Hydroxyglutarate + Quinone <=> 2-Oxoglutarate + Hydroquinone (R12217, EC 1.1.5.13). Catalysed by (S)-2-hydroxyglutarate dehydrogenase: Emtol_1548.
  Glutaryl-CoA => Crotonoyl-CoA. Glutaryl-CoA + Electron-transferring flavoprotein <=> Crotonoyl-CoA + Reduced electron-transferring flavoprotein + CO2 (R02488, EC 1.3.8.6). Catalysed by glutaryl-CoA dehydrogenase: Emtol_3069.
  Crotonoyl-CoA => (S)-3-Hydroxybutanoyl-CoA. (S)-3-Hydroxybutanoyl-CoA <=> Crotonoyl-CoA + H2O (R03026, EC 4.2.1.17). Catalysed by enoyl-CoA hydratase: Emtol_2000; 3-hydroxyacyl-CoA dehydrogenase / enoyl-CoA hydratase / 3-hydroxybutyryl-CoA epimerase: Emtol_0742.
  (S)-3-Hydroxybutanoyl-CoA <=> Acetoacetyl-CoA. (S)-3-Hydroxybutanoyl-CoA + NAD+ <=> Acetoacetyl-CoA + NADH + H+ (R01975, EC 1.1.1.35). Catalysed by 3-hydroxyacyl-CoA dehydrogenase / enoyl-CoA hydratase / 3-hydroxybutyryl-CoA epimerase: Emtol_0742.
  Acetoacetyl-CoA => Acetyl-CoA. 2 Acetyl-CoA <=> CoA + Acetoacetyl-CoA (R00238, EC 2.3.1.9). Catalysed by acetyl-CoA C-acetyltransferase: Emtol_1344, Emtol_4121.
  L-2-Aminoadipate 6-semialdehyde <=> L-2-Aminoadipate (R13037). Catalysed by L-aminoadipate-semialdehyde dehydrogenase: Emtol_3651.
  [Dihydrolipoyllysine-residue succinyltransferase] S-glutaryldihydrolipoyllysine => Glutaryl-CoA. Glutaryl-CoA + Enzyme N6-(dihydrolipoyl)lysine <=> CoA + [Dihydrolipoyllysine-residue succinyltransferase] S-glutaryldihydrolipoyllysine (R02571, EC 2.3.1.61). Catalysed by 2-oxoglutarate dehydrogenase E2 component (dihydrolipoamide succinyltransferase): Emtol_1010, Emtol_4084.
  Enzyme N6-(dihydrolipoyl)lysine => Enzyme N6-(lipoyl)lysine. Enzyme N6-(dihydrolipoyl)lysine + NAD+ <=> Enzyme N6-(lipoyl)lysine + NADH + H+ (R07618, EC 1.8.1.4). Catalysed by dihydrolipoyl dehydrogenase: Emtol_1014, Emtol_1896.
  (S)-5-Amino-3-oxohexanoic acid => Acetoacetate + L-3-Aminobutyryl-CoA. (S)-5-Amino-3-oxohexanoic acid + Acetyl-CoA <=> L-3-Aminobutyryl-CoA + Acetoacetate (R10564, EC 2.3.1.247). Catalysed by 3-keto-5-aminohexanoate cleavage enzyme: Emtol_2625.
